7,8-dihydroneopterin triphosphate biosynthesis in Streptomyces montanus

Class: Cofactor biosynthesis. Proteins placed by automatic annotation (unreviewed entries).

Sub-pathway: 7,8-dihydroneopterin triphosphate from GTP
Step 1 of 1: GTP cyclohydrolase I (EC 3.5.4.16). Genes: folE (FE633_32750, A0A5R9FEC5), folE (FE633_20705, A0A5R9FKP0)
  GTP + H2O = 7,8-dihydroneopterin 3'-triphosphate + formate + H(+) [RHEA:17473]
